A KEGG organism pathway
Organism: Corynebacterium qintianiae (Prokaryotes > Bacteria > Actinomycetota > Corynebacterium)
Genes are placed on KEGG's reference pathway by orthology. The organism may not use every step.

Reaction sequence 1:
Step 1: L-Valine <=> 3-Methyl-2-oxobutanoic acid. L-Valine + 2-Oxoglutarate <=> 3-Methyl-2-oxobutanoic acid + L-Glutamate (R01214, EC 2.6.1.42). Catalysed by branched-chain amino acid aminotransferase: G7Y29_07460.
Step 2: 3-Methyl-2-oxobutanoic acid => 2-Dehydropantoate. 5,10-Methylenetetrahydrofolate + 3-Methyl-2-oxobutanoic acid + H2O <=> Tetrahydrofolate + 2-Dehydropantoate (R01226, EC 2.1.2.11). Catalysed by 3-methyl-2-oxobutanoate hydroxymethyltransferase: panB (G7Y29_03060).
Step 3: 2-Dehydropantoate <=> (R)-Pantoate. (R)-Pantoate + NADP+ <=> 2-Dehydropantoate + NADPH + H+ (R02472, EC 1.1.1.169). Catalysed by 2-dehydropantoate 2-reductase: G7Y29_07550.
Step 4: New starting compound: L-Aspartate => beta-Alanine. L-Aspartate <=> beta-Alanine + CO2 (R00489, EC 4.1.1.11). Catalysed by aspartate 1-decarboxylase: G7Y29_04685.
Step 5: (R)-Pantoate + beta-Alanine => Pantothenate. ATP + (R)-Pantoate + beta-Alanine <=> AMP + Diphosphate + Pantothenate (R02473, EC 6.3.2.1). Catalysed by pantoate--beta-alanine ligase: G7Y29_09190, G7Y29_03055.

Reaction sequence 2:
Step 1: Pantothenate => D-4'-Phosphopantothenate. ATP + Pantothenate <=> ADP + D-4'-Phosphopantothenate (R03018, EC 2.7.1.33). Catalysed by type I pantothenate kinase: G7Y29_03675.
Step 2: D-4'-Phosphopantothenate => (R)-4'-Phosphopantothenoyl-L-cysteine. CTP + D-4'-Phosphopantothenate + L-Cysteine <=> CMP + Diphosphate + (R)-4'-Phosphopantothenoyl-L-cysteine (R04231, EC 6.3.2.5). Catalysed by phosphopantothenoylcysteine decarboxylase / phosphopantothenate---cysteine ligase: coaBC (G7Y29_05810).
Step 3: (R)-4'-Phosphopantothenoyl-L-cysteine => Pantetheine 4'-phosphate. (R)-4'-Phosphopantothenoyl-L-cysteine <=> Pantetheine 4'-phosphate + CO2 (R03269, EC 4.1.1.36). Catalysed by phosphopantothenoylcysteine decarboxylase / phosphopantothenate---cysteine ligase: coaBC.
Step 4: Pantetheine 4'-phosphate <=> Dephospho-CoA. ATP + Pantetheine 4'-phosphate <=> Diphosphate + Dephospho-CoA (R03035, EC 2.7.7.3). Catalysed by pantetheine-phosphate adenylyltransferase: coaD (G7Y29_04880).
Step 5: Dephospho-CoA => CoA. ATP + Dephospho-CoA <=> ADP + CoA (R00130, EC 2.7.1.24). Catalysed by dephospho-CoA kinase: G7Y29_04950.

Further reactions:
- CoA + Apo-[acyl-carrier protein] => Acyl-carrier protein + Adenosine 3',5'-bisphosphate. CoA + Apo-[acyl-carrier protein] <=> Adenosine 3',5'-bisphosphate + Acyl-carrier protein (R01625, EC 2.7.8.7). Catalysed by holo-[acyl-carrier protein] synthase: G7Y29_02410.
- Pyruvate => (S)-2-Acetolactate. (S)-2-Acetolactate + CO2 <=> 2 Pyruvate (R00226, EC 2.2.1.6). Catalysed by acetolactate synthase I/II/III large subunit: G7Y29_04555; acetolactate synthase I/III small subunit: ilvN (G7Y29_04560).
- (S)-2-Acetolactate => (R)-2,3-Dihydroxy-3-methylbutanoate. (R)-2,3-Dihydroxy-3-methylbutanoate + NADP+ <=> (S)-2-Acetolactate + NADPH + H+ (R04439, EC 1.1.1.86). Catalysed by ketol-acid reductoisomerase: ilvC (G7Y29_04565).
- (R)-2,3-Dihydroxy-3-methylbutanoate => 3-Methyl-2-oxobutanoic acid. (R)-2,3-Dihydroxy-3-methylbutanoate <=> 3-Methyl-2-oxobutanoic acid + H2O (R04441, EC 4.2.1.9). Catalysed by dihydroxy-acid dehydratase: ilvD (G7Y29_04540).
- Pantetheine => Pantetheine 4'-phosphate. ATP + Pantetheine <=> ADP + Pantetheine 4'-phosphate (R02971, EC 2.7.1.33). Catalysed by type I pantothenate kinase: G7Y29_03675.
- N-((R)-Pantothenoyl)-L-cysteine => (R)-4'-Phosphopantothenoyl-L-cysteine. ATP + N-((R)-Pantothenoyl)-L-cysteine <=> ADP + (R)-4'-Phosphopantothenoyl-L-cysteine (R04391, EC 2.7.1.33). Catalysed by type I pantothenate kinase: G7Y29_03675.

The pathway described above: Pantothenate and CoA biosynthesis - Corynebacterium qintianiae
KEGG pathway cqn00770
Class: Metabolism > Metabolism of cofactors and vitamins

Modules complete in this genome:
- Valine/isoleucine biosynthesis, pyruvate => valine / 2-oxobutanoate => isoleucine (M00019)
- Pantothenate biosynthesis, valine/L-aspartate => pantothenate (M00119)
- Coenzyme A biosynthesis, pantothenate => CoA (M00120)
